Organism: Rhodanobacter lindaniclasticus. Proteins placed by automatic annotation (unreviewed entries).

Sub-pathway: XMP from IMP
Step 1 of 1: IMP dehydrogenase (EC 1.1.1.205). Genes: guaB (B1991_09655, A0A4S3KF29)
  IMP + NAD(+) + H2O = XMP + NADH + H(+) [RHEA:11708]

Pathway: XMP biosynthesis via de novo pathway (purine metabolism) in Rhodanobacter lindaniclasticus.
